Organism: Musa acuminata
Source: MapMan bin assignment (PLAZA 5.0)

FLS2-BAK1 flagellin receptor complex (14):
Ma02_g16640, Ma05_g18780, Ma06_g16770, Ma06_g21240, Ma07_g11400, Ma07_g18210, Ma08_g01990, Ma08_g21630, Ma08_g34650, Ma10_g05570, Ma10_g18920, Ma10_g22630, Ma10_g25780, Ma11_g22680

Protein kinase (4):
Ma04_g36110, Ma05_g11370, Ma08_g13990, Ma11_g20770

Protein kinase (5):
Ma02_g06140 Ma02_g18100 Ma04_g36800 Ma07_g16830 Ma09_g20260

MapMan bin: External stimuli response > pathogen > pattern-triggered immunity (PTI) network > bacterial elicitor response
Identifier: 26.9.1.1
Parent bin: External stimuli response > pathogen > pattern-triggered immunity (PTI) network
Child terms with annotated genes: External stimuli response > pathogen > pattern-triggered immunity (PTI) network > bacterial elicitor response > FLS2-BAK1 flagellin receptor complex (14); External stimuli response > pathogen > pattern-triggered immunity (PTI) network > bacterial elicitor response > protein kinase (BSK1) (4); External stimuli response > pathogen > pattern-triggered immunity (PTI) network > bacterial elicitor response > protein kinase (PCRK) (5)
